Organism: Cucumis sativus L.
Source: MapMan bin assignment (PLAZA 5.0)

Genes assigned to this bin (2):
- CsaV3_1G012560
- CsaV3_6G016450

MapMan bin: Carbohydrate metabolism > starch metabolism > degradation > maltose metabolism > cytosolic alpha-glucan phosphorylase
Identifier: 3.2.3.5.2
Parent bin: Carbohydrate metabolism > starch metabolism > degradation > maltose metabolism
